One subsystem of Gut microbiome atlas model msp_0219, a genome-scale metabolic model of unclassified Bacteroides (metagenomic species pangenome msp_0219): 8 reactions.
The model file names no subsystems; reactions are grouped by the subsystem or pathway that their identifiers have in BiGG, VMH, KEGG or MetaCyc, so a group may be only a fragment of its pathway.

reaction | equation | compartment | EC | gene rule | PMID
ATP:D-glucose 6-phosphotransferase | ATP + D-Glucose => ADP + D-glucose-6-phosphate | cytosol | 2.7.1.1, 2.7.1.2 | - | -
1D-myo-inositol-3-phosphate lyase (isomerizing) | D-glucose-6-phosphate <=> Inositol 3-phosphate | cytosol | 5.5.1.4 | - | -
1D-myo-Inositol 3-phosphate phosphahydrolase | H2O + Inositol 3-phosphate => Phosphate + H+ + L-Inositol | cytosol | 3.1.3.25 | - | -
myo-Inositol:NAD+ 2-oxidoreductase | NADH + H+ + 2-Inosose => NAD + L-Inositol | cytosol | 1.1.1.18 | - | -
dTTP:alpha-D-glucose-1-phosphate thymidylyltransferase | Glucose-1-phosphate + TTP <=> PPi + dTDPglucose | cytosol | 2.7.7.24, 2.7.7.33 | - | -
dTDPglucose 4,6-hydro-lyase | dTDPglucose => H2O + dTDP-4-oxo-6-deoxy-D-glucose | cytosol | 4.2.1.46 | - | -
dTDP-4-dehydro-6-deoxy-D-glucose 3,5-epimerase | dTDP-4-oxo-6-deoxy-D-glucose <=> dTDP-4-oxo-L-rhamnose | cytosol | 5.1.3.13 | - | -
dTDP-6-deoxy-L-mannose:NADP+ 4-oxidoreductase | NADPH + H+ + dTDP-4-oxo-L-rhamnose => NADP + dTDP-rhamnose | cytosol | 1.1.1.133 | - | -

Subsystem: Streptomycin biosynthesis